Chorismate biosynthesis in Paraburkholderia polaris

Class: Metabolic intermediate biosynthesis. Proteins placed by automatic annotation (unreviewed entries).

Sub-pathway: chorismate from D-erythrose 4-phosphate and phosphoenolpyruvate
Step 1 of 7: 3-deoxy-7-phosphoheptulonate synthase (EC 2.5.1.54). Genes: aroG (HHL24_15050, A0A848IAD3), HHL24_05455 (A0A848IBI0)
  D-erythrose 4-phosphate + phosphoenolpyruvate + H2O = 7-phospho-2-dehydro-3-deoxy-D-arabino-heptonate + phosphate [RHEA:14717]
Step 2 of 7: 3-dehydroquinate synthase (EC 4.2.3.4). Genes: aroB (HHL24_22295, A0A848IE04)
  7-phospho-2-dehydro-3-deoxy-D-arabino-heptonate = 3-dehydroquinate + phosphate [RHEA:21968]
Step 3 of 7: 3-dehydroquinate dehydratase (EC 4.2.1.10). Genes: aroQ (HHL24_19935, A0A848IFS4), aroQ (HHL24_26025, A0A848IG83), aroQ (HHL24_31330, A0A848IJC7), aroQ (HHL24_33750, A0A848IRP8)
  3-dehydroquinate = 3-dehydroshikimate + H2O [RHEA:21096]
Step 4 of 7: shikimate dehydrogenase (NADP(+)) (EC 1.1.1.25). Genes: aroE (HHL24_31360, A0A848IJ90), aroE (HHL24_33745, A0A848IKK0), aroE (HHL24_28590, A0A848INW1)
  shikimate + NADP(+) = 3-dehydroshikimate + NADPH + H(+) [RHEA:17737]
Step 5 of 7: shikimate kinase (EC 2.7.1.71). Genes: aroK (HHL24_23845, A0A848IL74), aroK (HHL24_22290, A0A848IN19), aroK (HHL24_35880, A0A848IQJ3)
  shikimate + ATP = 3-phosphoshikimate + ADP + H(+) [RHEA:13121]
Step 6 of 7: 3-phosphoshikimate 1-carboxyvinyltransferase (EC 2.5.1.19). Genes: aroA (HHL24_21265, A0A848IKW7)
  3-phosphoshikimate + phosphoenolpyruvate = 5-O-(1-carboxyvinyl)-3-phosphoshikimate + phosphate [RHEA:21256]
Step 7 of 7: chorismate synthase (EC 4.2.3.5). Genes: aroC (HHL24_23555, A0A848IID8)
  5-O-(1-carboxyvinyl)-3-phosphoshikimate = chorismate + phosphate [RHEA:21020]
